UDP-alpha-D-glucuronate biosynthesis in Sphingopyxis alaskensis RB2256

Class: Nucleotide-sugar biosynthesis. Proteins placed by automatic annotation (unreviewed entries).

Sub-pathway: UDP-alpha-D-glucuronate from UDP-alpha-D-glucose
Step 1 of 1: UDP-glucose 6-dehydrogenase (EC 1.1.1.22). Genes: Sala_1563 (Q1GSU6)
  UDP-alpha-D-glucose + 2 NAD(+) + H2O = UDP-alpha-D-glucuronate + 2 NADH + 3 H(+) [RHEA:23596]
